Asparagine biosynthesis in Pseudobutyrivibrio xylanivorans MA3014

Genome GCF_008935055.1 (Clostridia); 2 of 2 orthologous groups present.

- AsnA, Asparagine synthetase A (COG2502; EC 6.3.1.1): FXF36_RS06570 (WP_151623022.1, 336 aa)
- AsnB, Asparagine synthetase B (glutamine-hydrolyzing) (COG0367; EC 6.3.5.4): FXF36_RS11005 (WP_151624032.1, 528 aa), FXF36_RS13670 (WP_243143517.1, 335 aa), FXF36_RS13685 (WP_151625012.1, 349 aa), FXF36_RS14760 (WP_151625391.1, 645 aa)
